RNA biosynthesis > RNA polymerase II-dependent transcription > transcription initiation > SNAP snRNA transcription factor complex > component SNAPC3/SRD2
Saccharum spontaneum, MapMan bin assignment (PLAZA 5.0)

Identifier: 15.3.3.7.2
Parent bin: RNA biosynthesis > RNA polymerase II-dependent transcription > transcription initiation > SNAP snRNA transcription factor complex

Genes assigned to this bin (2):
- Sspon.03G0028380-1B
- Sspon.03G0028380-2C
